MapMan bin: RNA processing > RNA 3'-end processing > snRNA maturation > DSP snRNA processing complex > component DSP2
Species: Cardamine hirsuta
Database: MapMan bin assignment (PLAZA 5.0)
Identifier: 16.3.2.1.2
Parent bin: RNA processing > RNA 3'-end processing > snRNA maturation > DSP snRNA processing complex

Genes assigned to this bin (1):
- CARHR220820
